Organism: Olea europaea var. sylvestris
Source: Oeuropaea_sylvestrisCyc enzyme list, placed on PMN pathways by enzyme name (computationally predicted pathway/genome database)

Reactions in order:
1. a tRNAglu + L-glutamate + ATP => an L-glutamyl-[tRNAGlu] + diphosphate + AMP (EC 6.1.1.17)
   no enzyme is linked to this step in the database
2. an L-glutamyl-[tRNAGlu] + NADPH + H+ => (S)-4-amino-5-oxopentanoate + NADP+ + a tRNAglu (EC 1.2.1.70)
   enzyme: glutamyl-tRNA reductase, encoded by Oeu035796.1, Oeu035797.1, Oeu010504.1, Oeu033611.1, Oeu008416.1, Oeu030743.1, Oeu008551.1
3. (S)-4-amino-5-oxopentanoate => 5-aminolevulinate (EC 5.4.3.8)
   enzyme: glutamate-1-semialdehyde aminotransferase, encoded by Oeu036699.1, Oeu032653.1
4. 2 5-aminolevulinate => H+ + 2 H2O + porphobilinogen (EC 4.2.1.24)
   enzyme: porphobilinogen synthase, encoded by Oeu028562.1, Oeu059440.1, Oeu059446.1
5. 4 porphobilinogen + H2O => preuroporphyrinogen + 4 ammonium (EC 2.5.1.61)
   enzyme: hydroxymethylbilane synthase, encoded by Oeu001944.1, Oeu052004.1
6. preuroporphyrinogen => uroporphyrinogen-III + H2O (EC 4.2.1.75)
   no enzyme is linked to this step in the database
7. uroporphyrinogen-III + 4 H+ => coproporphyrinogen III + 4 CO2 (EC 4.1.1.37)
   enzyme: uroporphyrinogen decarboxylase, encoded by Oeu061357.2, Oeu043145.1
8. coproporphyrinogen III + dioxygen + 2 H+ => protoporphyrinogen IX + 2 CO2 + 2 H2O (EC 1.3.3.3)
   enzyme: coproporphyrinogen III oxidase, encoded by Oeu008990.3, Oeu008737.1
9. protoporphyrinogen IX + 3 dioxygen => protoporphyrin IX + 3 hydrogen peroxide (EC 1.3.3.4)
   enzyme: protoporphyrinogen oxidase, encoded by Oeu011952.2, Oeu052589.3
10. protoporphyrin IX + Fe2+ => protoheme + 2 H+ (EC 4.98.1.1; location: periplasm (sensu Gram-negative Bacteria), cytosol)
   enzyme: ferrochelatase, encoded by Oeu053135.2, Oeu034383.2, Oeu036344.1

Genes (23): Oeu035796.1, Oeu035797.1, Oeu010504.1, Oeu033611.1, Oeu008416.1, Oeu030743.1, Oeu008551.1, Oeu036699.1, Oeu032653.1, Oeu028562.1, Oeu059440.1, Oeu059446.1, Oeu001944.1, Oeu052004.1, Oeu061357.2, Oeu043145.1, Oeu008990.3, Oeu008737.1, Oeu011952.2, Oeu052589.3, Oeu053135.2, Oeu034383.2, Oeu036344.1

The pathway described above is: superpathay of heme b biosynthesis from glutamate

Identifier: PWY-5918
Pathway class: Heme b Biosynthesis
Sub-pathways: heme b biosynthesis I (aerobic); tetrapyrrole biosynthesis I (from glutamate)
Linked pathways: L-glutamate -> L-glutamate Biosynthesis
Evidence in the reference record: computational

Summary (from the reference record of this pathway):
Heme (protoheme, heme b) is an iron-containing prosthetic group found in many essential proteins including cytochromes and heme-containing globins. In addition to its role in oxidative metabolism, heme also functions as a regulatory molecule in transcription, translation, protein targeting, protein stability, and cellular differentiation. Heme is a porphyrin member of the cyclic tetrapyrroles. Even though it is biosynthesized as protoheme, different derivatives of protoheme can be formed that differ in modifications to the porphyrin ring, including how it is bound to the protein, such as heme o, heme a, heme c, and heme d. The protoheme biosynthetic pathway shown here is found in some bacteria (including Escherichia coli), archaea, and plants. In these organisms the tetrapyrrole biosynthesis pathway starts with glutamate (see above and tetrapyrrole biosynthesis I (from glutamate)). In many other organisms, including animals, fungi, apicomplexan protozoa (such as the malaria parasite Plasmodium falciparum [PMID 15144063]), and members of the α-proteobacteria, the tetrapyrrole biosynthesis pathway starts with glycine and succinyl-CoA. Both the glycine and glutamate pathways are present in the chloroplast-containing Euglena gracilis (reviewed in [PMID 13680202, 15576047, 12051904, 16093570]).
